L-leucine biosynthesis in Litoreibacter ascidiaceicola

Class: Amino-acid biosynthesis. Proteins placed by automatic annotation (unreviewed entries).

Sub-pathway: L-leucine from 3-methyl-2-oxobutanoate
Step 1 of 4: 2-isopropylmalate synthase (EC 2.3.3.13). Genes: leuA (SAMN05444273_10518, A0A1M5AFV2)
  3-methyl-2-oxobutanoate + acetyl-CoA + H2O = (2S)-2-isopropylmalate + CoA + H(+) [RHEA:21524]
Step 2 of 4: 3-isopropylmalate dehydratase (EC 4.2.1.33). Genes: leuD (SAMN05444273_105347, A0A1M5B6Y3), leuC (SAMN05444273_105349, A0A1M5B725)
  (2R,3S)-3-isopropylmalate = (2S)-2-isopropylmalate [RHEA:32287]
Step 3 of 4: 3-isopropylmalate dehydrogenase (EC 1.1.1.85). Genes: leuB (SAMN05444273_105340, A0A1M5B6F1)
  (2R,3S)-3-isopropylmalate + NAD(+) = 4-methyl-2-oxopentanoate + CO2 + NADH [RHEA:32271]
Step 4 of 4: branched-chain-amino-acid transaminase (EC 2.6.1.42). Genes: ilvE (SAMN05444273_105318, A0A1M5B524)
  L-isoleucine + 2-oxoglutarate = (S)-3-methyl-2-oxopentanoate + L-glutamate [RHEA:24801]
  L-leucine + 2-oxoglutarate = 4-methyl-2-oxopentanoate + L-glutamate [RHEA:18321]
  L-valine + 2-oxoglutarate = 3-methyl-2-oxobutanoate + L-glutamate [RHEA:24813]
